One subsystem of 2763655.3 (emmamglass/ProbioticsAndWomensHealth), a genome-scale metabolic model of Gehongia tenuis: 6 reactions and 6 genes.
The model file names no subsystems; reactions are grouped by the subsystem or pathway that their identifiers have in BiGG, VMH, KEGG or MetaCyc, so a group may be only a fragment of its pathway.
The model names genes by KEGG entries, such as lagg:B0E33_10030. These are probably homologs, not this organism's own genes.

- Benzamide + H2O → Benzoate + NH3 in the cytosol. Acylamide aminohydrolase (EC 3.5.1.4), encoded by lagg:B0E33_10030 or vei:Veis_0353.
- Vanillin + H2O + NAD ⇌ Vanillate + NADH + 2 H+ in the cytosol. vanillin:NAD oxidoreductase (EC 1.2.1.67), encoded by pstg:E8M01_18255.
- Thiobenzamide + NADPH + O2 + H+ ⇌ Thiobenzamide S-oxide + H2O + NADP in the cytosol. rxn07627 (EC 1.14.13.-), encoded by mdx:BTO20_02030.
- Thiobenzamide S-oxide + NADPH + O2 + H+ ⇌ Thiobenzamide S,S-dioxide + H2O + NADP in the cytosol. rxn07628 (EC 1.14.13.-), encoded by mdx:BTO20_02030.
- Benzoyl phosphate + H2O → Phosphate + H+ + Benzoate in the cytosol. Benzoyl phosphate phosphohydrolase (EC 3.6.1.7), encoded by pecq:AD017_30410.
- 4-Nitrophenyl phosphate + H2O ⇌ PNP + Phosphate in the cytosol. 4-Nitrophenylphosphatase (EC 3.1.3.1, 3.1.3.2, 3.1.3.41), encoded by mas:Mahau_0155.

Subsystem: Aminobenzoate degradation